Organism: Spirodela polyrhiza
Source: MapMan bin assignment (MapMan store resource 545)

Genes assigned to this bin (1):
- spipo9g0020100

MapMan bin: Cell division > cell cycle organisation > chromatin condensation > condensin I/II complex > condensin-II-specific components > component CAP-G2
Identifier: 13.2.2.1.4.2
Parent bin: Cell division > cell cycle organisation > chromatin condensation > condensin I/II complex > condensin-II-specific components
